Sphingolipid metabolism - Mesorhizobium australicum
KEGG pathway mam00600
Organism: Mesorhizobium australicum (Prokaryotes > Bacteria > Alphaproteobacteria > Mesorhizobium)
The steps and any description are KEGG's general ones. This genome's genes are matched to them by orthology.
Only part of this genome's gene assignments is listed here.
Class: Metabolism > Lipid metabolism

[Reactions]
  N-Acylsphingosine => Glucosylceramide. UDP-glucose + N-Acylsphingosine <=> UDP + Glucosylceramide (R01497, EC 2.4.1.80). Catalysed by ceramide glucosyltransferase: Mesau_06024.
  Digalactosylceramide => Galactosylceramide. Digalactosylceramide + H2O <=> Galactosylceramide + D-Galactose (R04019, EC 3.2.1.22). Catalysed by alpha-galactosidase: Mesau_02387, Mesau_02392.
  alpha-D-Galactosyl-(1->4)-beta-D-galactosyl-(1->4)-beta-D-glucosyl-(1<->1)-ceramide => Lactosylceramide. alpha-D-Galactosyl-(1->4)-beta-D-galactosyl-(1->4)-beta-D-glucosyl-(1<->1)-ceramide + H2O <=> D-Galactose + Lactosylceramide (R03618, EC 3.2.1.22). Catalysed by alpha-galactosidase: Mesau_02387, Mesau_02392.
